EMBL GEMs Arenibacter latericius DSM 15913: Transport, extracellular
Organism: Arenibacter latericius DSM 15913
35 reactions and 22 genes.
The model file names no subsystems; reactions are grouped by the subsystem or pathway that their identifiers have in BiGG, VMH, KEGG or MetaCyc, so a group may be only a fragment of its pathway.

1. Acetaldehyde reversible transport (ACALDt)
   Acetaldehyde [extracellular space] <-> Acetaldehyde [cytosol]
   Genes: none (spontaneous)

2. Alanine-Sodium symporter (ALAt4)
   L-Alanine [extracellular space] + Sodium [extracellular space] -> L-Alanine [cytosol] + Sodium [cytosol]
   Genes: WP_034256262.1

3. D arabinose reversible transport (ARAB_Dt)
   D Arabinose [extracellular space] <-> D Arabinose [cytosol]

4. L arganine reversible transport via proton symport (ARGt2r)
   L-Arginine [extracellular space] + H+ [extracellular space] -> L-Arginine [cytosol] + H+ [cytosol]
   Genes: WP_026808843.1

5. Choline transport via proton symport (CHLt2)
   Choline [extracellular space] + H+ [extracellular space] <-> Choline [cytosol] + H+ [cytosol]
   Genes: WP_026810279.1

6. CO2 transporter via diffusion (CO2t)
   CO2 [extracellular space] <-> CO2 [cytosol]
   Genes: none (spontaneous)

7. Deoxyadenosine transport in via proton symport (DADNt2)
   Deoxyadenosine [extracellular space] + H+ [extracellular space] -> Deoxyadenosine [cytosol] + H+ [cytosol]
   Genes: WP_026808513.1

8. Deoxycytidine transport in via proton symport (DCYTt2)
   Deoxycytidine [extracellular space] + H+ [extracellular space] -> Deoxycytidine [cytosol] + H+ [cytosol]
   Genes: WP_026808513.1

9. Deoxyuridine transport in via proton symport (DURIt2)
   Deoxyuridine [extracellular space] + H+ [extracellular space] -> Deoxyuridine [cytosol] + H+ [cytosol]
   Genes: WP_026808513.1

10. Ethanolamine transport via diffusion  extracellular (ETHAt)
   Ethanolamine [extracellular space] <-> Ethanolamine [cytosol]

11. L-fucose transport via proton symport (FUCt)
   L-Fucose [extracellular space] + H+ [extracellular space] <-> L-Fucose [cytosol] + H+ [cytosol]
   Genes: WP_026809563.1

12. Glyceraldehyde facilitated diffusion (GLYALDt)
   D-Glyceraldehyde [extracellular space] <-> D-Glyceraldehyde [cytosol]
   Genes: WP_026809171.1

13. Glycolate transport via proton symport, reversible (GLYCLTt2r)
   Glycolate [extracellular space] + H+ [extracellular space] <-> Glycolate [cytosol] + H+ [cytosol]

14. Glycerol transport via channel (GLYCt)
   Glycerol [cytosol] <-> Glycerol [extracellular space]
   Genes: WP_026809171.1

15. Glutathione transport (GTHRDt2)
   Reduced glutathione [extracellular space] -> Reduced glutathione [cytosol]

16. H2O transport via diffusion (H2Ot)
   H2O [extracellular space] <-> H2O [cytosol]
   Genes: none (spontaneous)

17. H2St
   Hydrogen sulfide [extracellular space] <-> Hydrogen sulfide [cytosol]
   Genes: none (spontaneous)

18. Hypoxanthine transport (HYXNt)
   Hypoxanthine [extracellular space] <-> Hypoxanthine [cytosol]

19. L-idonate transport via proton symport, reversible (IDONt2r), EC 3.6.3
   H+ [extracellular space] + L-Idonate [extracellular space] <-> H+ [cytosol] + L-Idonate [cytosol]
   Genes: WP_026809150.1

20. Potassium reversible transport  via proton symport (Kt2r)
   H+ [extracellular space] + Potassium [extracellular space] -> H+ [cytosol] + Potassium [cytosol]
   Genes: WP_026811072.1 or WP_026811150.1 or WP_026811713.1

21. Lactose transport via proton symport (LCTSt)
   H+ [extracellular space] + Lactose [extracellular space] <-> H+ [cytosol] + Lactose [cytosol]

22. Sodium proton antiporter  HNA is 11 (NAt3_1)
   Sodium [cytosol] + H+ [extracellular space] -> H+ [cytosol] + Sodium [extracellular space]
   Genes: WP_026808938.1 or WP_026810384.1 or WP_026811644.1 or WP_051254023.1

23. Ammonia reversible transport (NH4t)
   Ammonium [extracellular space] <-> Ammonium [cytosol]
   Genes: none (spontaneous)

24. NMN permease (NMNP)
   NMN [extracellular space] -> NMN [cytosol]
   Genes: WP_051253997.1

25. O2 transport  diffusion (O2t)
   O2 [extracellular space] <-> O2 [cytosol]
   Genes: none (spontaneous)

26. Phosphate reversible transport via symport (PIt2r)
   H+ [extracellular space] + Phosphate [extracellular space] <-> H+ [cytosol] + Phosphate [cytosol]
   Genes: WP_026808765.1

27. Pantothenate sodium symporter (PNTOt4)
   Sodium [extracellular space] + (R)-Pantothenate [extracellular space] <-> Sodium [cytosol] + (R)-Pantothenate [cytosol]
   Genes: WP_026810380.1

28. L proline reversible transport via proton symport (PROt2r)
   H+ [extracellular space] + L-Proline [extracellular space] <-> H+ [cytosol] + L-Proline [cytosol]
   Genes: WP_026808783.1 or WP_051254296.1

29. Na+/Proline-L symporter (PROt4)
   Sodium [extracellular space] + L-Proline [extracellular space] -> Sodium [cytosol] + L-Proline [cytosol]
   Genes: WP_026811163.1

30. Putrescine/ornithine antiporter (PTRCORNt7)
   Ornithine [cytosol] + Putrescine [extracellular space] <-> Putrescine [cytosol] + Ornithine [extracellular space]
   Genes: WP_026808820.1

31. SO4t4 2 (SO4t4_2)
   2 Sodium [extracellular space] + Sulfate [extracellular space] -> 2 Sodium [cytosol] + Sulfate [cytosol]
   Genes: WP_026810605.1

32. Thiamine transport in via proton symport (THMt2)
   H+ [extracellular space] + Thiamin [extracellular space] -> H+ [cytosol] + Thiamin [cytosol]

33. Urea transport via facilitate diffusion (UREAt)
   Urea [extracellular space] <-> Urea [cytosol]
   Genes: WP_026809171.1

34. Uridine transport in via proton symport (URIt2)
   H+ [extracellular space] + Uridine [extracellular space] -> H+ [cytosol] + Uridine [cytosol]
   Genes: WP_026808513.1

35. Xanthine reversible transport (XANt)
   Xanthine [extracellular space] <-> Xanthine [cytosol]

Genes: WP_034256262.1, WP_026808843.1, WP_026810279.1, WP_026808513.1, WP_026809563.1, WP_026809171.1, WP_026809150.1, WP_026811072.1, WP_026811150.1, WP_026811713.1, WP_026808938.1, WP_026810384.1, WP_026811644.1, WP_051254023.1, WP_051253997.1, WP_026808765.1, WP_026810380.1, WP_026808783.1, WP_051254296.1, WP_026811163.1, WP_026808820.1, WP_026810605.1